Organism: Galdieria sulphuraria
Source: MapMan bin assignment (Mercator4 X4, Ensembl Plants 39)

GARP/EARP (Golgi-/Endosome-Associated-Retrograde-Protein) complexes (4):
- Gasu_16510 (uncharacterized protein)
- Gasu_17420 (uncharacterized protein)
- Gasu_17570 (uncharacterized protein)
- Gasu_41740 (uncharacterized protein)

COG (Conserved-Oligomeric Golgi) complex (4):
Gasu_13090, Gasu_57250, Gasu_26680, Gasu_08810

Exocyst complex (1):
- Gasu_22240 (uncharacterized protein)

DSL1 (Depends-on-SLY1) complex (2):
- Gasu_39210 (centromere/kinetochore protein zw10)
- Gasu_50010 (uncharacterized protein)

HOPS/CORVET complexes (5):
- Gasu_04380 (vacuolar protein sorting protein)
- Gasu_04890 (vacuolar assembly protein Vps41)
- Gasu_17050 (vacuolar protein sorting protein DigA)
- Gasu_25330 (vacuolar protein sorting 11-like protein)
- Gasu_53100 (vacuolar protein sorting vps16, putative)

TRAPP complexes (8):
Gasu_08830, Gasu_14580, Gasu_18350, Gasu_21530, Gasu_28800, Gasu_42190, Gasu_44350, Gasu_65250

Golgi factors (2):
Gasu_06800, Gasu_41000

MapMan bin: Vesicle trafficking > target membrane tethering
Identifier: 22.7
Parent bin: Vesicle trafficking
Child terms with annotated genes: Vesicle trafficking > target membrane tethering > GARP/EARP (Golgi-/Endosome-Associated-Retrograde-Protein) complexes (4); Vesicle trafficking > target membrane tethering > COG (Conserved-Oligomeric Golgi) complex (4); Vesicle trafficking > target membrane tethering > Exocyst complex (1); Vesicle trafficking > target membrane tethering > DSL1 (Depends-on-SLY1) complex (2); Vesicle trafficking > target membrane tethering > HOPS/CORVET membrane tethering complexes (5); Vesicle trafficking > target membrane tethering > TRAPP (Trafficking-Protein-Particle) complexes (8); Vesicle trafficking > target membrane tethering > Golgi membrane tethering factors (2)
